Ribosome 50S subunit in Aliiglaciecola LCG003

Genome GCF_030316135.1 (Gammaproteobacteria); 33 of 33 orthologous groups present.

- RplA, Ribosomal protein L1 (COG0081): QR722_RS02080 (WP_286285101.1, 232 aa)
- RplB, Ribosomal protein L2 (COG0090): QR722_RS02595 (WP_286285194.1, 274 aa)
- RplC, Ribosomal protein L3 (COG0087): QR722_RS02580 (WP_286285191.1, 212 aa)
- RplD, Ribosomal protein L4 (COG0088): QR722_RS02585 (WP_286285192.1, 201 aa)
- RplE, Ribosomal protein L5 (COG0094): QR722_RS03710 (WP_286285401.1, 179 aa)
- RplF, Ribosomal protein L6P/L9E (COG0097): QR722_RS03725 (WP_286285404.1, 177 aa)
- RplI, Ribosomal protein L9 (COG0359): QR722_RS01665 (WP_286285028.1, 150 aa)
- RplJ, Ribosomal protein L10 (COG0244): QR722_RS02085 (WP_286285102.1, 172 aa)
- RplK, Ribosomal protein L11 (COG0080): QR722_RS02075 (WP_286285100.1, 142 aa)
- RplL, Ribosomal protein L7/L12 (COG0222): QR722_RS02090 (WP_286285103.1, 123 aa)
- RplM, Ribosomal protein L13 (COG0102): QR722_RS15390 (WP_286283814.1, 142 aa)
- RplN, Ribosomal protein L14 (COG0093): QR722_RS03700 (WP_008846203.1, 122 aa)
- RplO, Ribosomal protein L15 (COG0200): QR722_RS03745 (WP_286285408.1, 144 aa)
- RplP, Ribosomal protein L16/L10AE (COG0197): QR722_RS02615 (WP_286285197.1, 137 aa)
- RplQ, Ribosomal protein L17 (COG0203): QR722_RS03780 (WP_286285414.1, 133 aa)
- RplR, Ribosomal protein L18 (COG0256): QR722_RS03730 (WP_286285405.1, 117 aa)
- RplS, Ribosomal protein L19 (COG0335): QR722_RS12410 (WP_286287663.1, 119 aa)
- RplT, Ribosomal protein L20 (COG0292): QR722_RS11390 (WP_286282977.1, 118 aa)
- RplU, Ribosomal protein L21 (COG0261): QR722_RS17260 (WP_286284204.1, 103 aa)
- RplV, Ribosomal protein L22 (COG0091): QR722_RS02605 (WP_286285195.1, 109 aa)
- RplW, Ribosomal protein L23 (COG0089): QR722_RS02590 (WP_286285193.1, 100 aa)
- RplX, Ribosomal protein L24 (COG0198): QR722_RS03705 (WP_286285400.1, 104 aa)
- RplY, Ribosomal protein L25 (general stress protein Ctc) (COG1825): QR722_RS13010 (WP_286283302.1, 213 aa)
- RpmA, Ribosomal protein L27 (COG0211): QR722_RS17255 (WP_286284203.1, 85 aa)
- RpmB, Ribosomal protein L28 (COG0227): QR722_RS00270 (WP_286284741.1, 78 aa)
- RpmC, Ribosomal protein L29 (COG0255): QR722_RS02620 (WP_286285198.1, 63 aa)
- RpmD, Ribosomal protein L30/L7E (COG1841): QR722_RS03740 (WP_286285407.1, 60 aa)
- RpmE, Ribosomal protein L31 (COG0254): QR722_RS17605 (WP_286284276.1, 70 aa)
- RpmF, Ribosomal protein L32 (COG0333): QR722_RS10245 (WP_286282738.1, 56 aa)
- RpmG, Ribosomal protein L33 (COG0267): QR722_RS00275 (WP_235310800.1, 51 aa)
- RpmH, Ribosomal protein L34 (COG0230): QR722_RS19355 (WP_008842504.1, 44 aa)
- RpmI, Ribosomal protein L35 (COG0291): QR722_RS11395 (WP_006991117.1, 65 aa)
- RpmJ, Ribosomal protein L36 (COG0257): QR722_RS03755 (WP_286285410.1, 38 aa)
